Organism: Beta vulgaris
Source: MapMan bin assignment (PLAZA 5.0)

Genes assigned to this bin (1):
- EL10Ac1g00509

MapMan bin: Cell wall organisation > pectin > homogalacturonan > biosynthesis > methyltransferase (QUA)
Identifier: 21.3.1.1.2
Parent bin: Cell wall organisation > pectin > homogalacturonan > biosynthesis
